Organism: Selaginella moellendorffii
Source: MapMan bin assignment (PLAZA 5.0)

Genes assigned to this bin (1):
- SMO259G0041

MapMan bin: RNA processing > RNA surveillance > non-canonical RNA decapping and decay > decapping nuclease (DXO1)
Identifier: 16.4.3.1
Parent bin: RNA processing > RNA surveillance > non-canonical RNA decapping and decay
